# Fusarium commune MPI-SDFR-AT-0072 (Fusco1)

Carbohydrate-active enzymes of this genome, by CAZy family (JGI protein ids).
Taxonomy ID: 249398
Lineage: cellular organisms; Eukaryota; Opisthokonta; Fungi; Dikarya; Ascomycota; saccharomyceta; Pezizomycotina; leotiomyceta; sordariomyceta; Sordariomycetes; Hypocreomycetidae; Hypocreales; Nectriaceae; Fusarium; Fusarium nisikadoi species complex
PMID: 34893598
Glycoside Hydrolases (GH) in 352 proteins; GlycosylTransferases (GT) in 126 proteins; Polysaccharide Lyases (PL) in 28 proteins; Carbohydrate Esterases (CE) in 41 proteins; Auxiliary Activitys (AA) in 87 proteins; Carbohydrate-Binding Modules (CBM) in 94 proteins

GH1 (6): 174828; 514752; 624782; 581734; 638967; 70005
GH2 (9): 588050; 390994; 700690; 696575; 561032; 516605; 592438; 582181; 543272
GH3 (29): 658361; 527586; 616135; 264954; 704097; 538448; 687730; 501057; 528491; 577523; 663805; 587840; 313546; 542939; 1822; 508625; 639600; 570667; 624842; 564184; 697962; 600274; 565118; 519152; 688100; 628246; 612039; 592864; 681190
GH5 (19): 628987; 231320; 503031; 638010; 704918; 605931; 137534; 597155; 538980; 634572; 497646; 217996; 584922; 402729; 68759; 573529; 628832; 697728; 651182
GH5+CBM1 (1): 639051
GH7 (2): 597382; 515362
GH7+CBM1 (1): 35415
GH10 (2): 650255; 614935
GH10+CBM1 (1): 661934
GH11 (3): 259980; 591056; 394257
GH12 (5): 145316; 639080; 521969; 566905; 639187
GH13 (7): 608763; 514633; 609192; 561204; 501317; 620599; 540843
GH13+GH133 (1): 603509
GH15 (1): 585684
GH15+CBM20 (2): 136049; 401966
GH16 (23): 700483; 73518; 628744; 651821; 169511; 655426; 550198; 590714; 666392; 659633; 77998; 2399; 128695; 687304; 528804; 559022; 393316; 1940; 703865; 635971; 604707; 184236; 682160
GH17 (6): 573186; 490064; 143586; 530463; 396843; 504712
GH18 (13): 569114; 623410; 243124; 618742; 13643; 390000; 590517; 631065; 688174; 657736; 365285; 630578; 44121
GH18+CBM18 (1): 636355
GH20 (3): 587896; 618769; 568172
GH24 (2): 633504; 639576
GH27 (2): 159551; 499773
GH27+CBM35 (2): 690423; 688696
GH28 (12): 638475; 596573; 703804; 560717; 627982; 630862; 685110; 703357; 578876; 570711; 556375; 667704
GH29 (2): 679124; 614584
GH30 (2): 689397; 512141
GH31 (8): 215176; 522170; 600272; 220157; 512021; 623513; 659695; 598314
GH32 (8): 689105; 639627; 648471; 570303; 685517; 658374; 642963; 511280
GH32+CBM38+GH32 (1): 637256
GH33 (1): 592275
GH35 (4): 561961; 609291; 505132; 561023
GH36 (4): 620241; 607; 670430; 643489
GH37 (2): 617250; 328139
GH38 (1): 525940
GH39 (3): 510705; 259351; 162301
GH43 (14): 623277; 615372; 288915; 159215; 677139; 257099; 558444; 576599; 75161; 615371; 507630; 689399; 627851; 689606
GH43+CBM35 (2): 588164; 614244
GH43+CBM6 (1): 627783
GH43+CBM91 (8): 637934; 679462; 164398; 696086; 110633; 612529; 608202; 394290
GH43+CBMnc (1): 511164
GH45+CBM1 (1): 683862
GH47 (10): 573631; 654169; 661453; 685488; 622132; 534719; 585223; 137238; 583298; 620069
GH49 (1): 498941
GH51 (3): 513155; 633577; 596558
GH53 (1): 618878
GH54+CBM42 (2): 627619; 564504
GH55 (5): 623639; 682226; 660788; 592910; 659005
GH55+CBM50 (1): 568822
GH62 (1): 678960
GH63 (1): 134300
GH64 (4): 617917; 517853; 683776; 674256
GH65 (1): 538252
GH67 (3): 612907; 562231; 534301
GH71 (1): 688147
GH71+CBM24+CBM24 (1): 659061
GH72 (2): 569180; 647857
GH72+CBM43 (1): 622218
GH74 (1): 690482
GH75 (2): 610215; 501068
GH76 (8): 351785; 508742; 290832; 75487; 702822; 598844; 191358; 555080
GH78 (14): 627805; 40354; 548913; 673869; 670544; 637944; 608532; 667837; 690467; 704494; 558595; 703976; 545837; 558447
GH78+GH3 (1): 558752
GH79 (1): 502456
GH79+GH78 (1): 650817
GH81 (2): 578316; 623978
GH88 (3): 249933; 572179; 511698
GH93 (5): 681142; 702931; 688703; 645797; 615530
GH95 (2): 600696; 673585
GH105 (4): 582340; 510784; 259428; 577633
GH106 (2): 685282; 670935
GH114 (3): 327704; 538974; 491211
GH115 (2): 639610; 396834
GH125 (3): 598482; 610284; 597337
GH127 (2): 698842; 653831
GH128 (4): 638625; 627238; 19590; 592157
GH132 (2): 57422; 302803
GH134 (1): 507380
GH139 (1): 590776
GH142 (1): 690692
GH146 (1): 75298
GH152 (1): 242187
GH154 (3): 133696; 599437; 702477
GH162 (1): 638970
GHnc (7): 253036; 19882; 661609; 672329; 4478; 668387; 579471
GT1 (21): 617582; 618663; 491105; 670649; 697969; 655585; 599881; 562927; 537572; 672339; 624721; 661478; 686716; 618932; 582200; 628008; 545595; 560596; 521141; 540752; 648876
GT2 (21): 569698; 576830; 655691; 637359; 672209; 150043; 646894; 507568; 652076; 76768; 669817; 622454; 349853; 9738; 499152; 612129; 582267; 616329; 151189; 341015; 633528
GT3 (1): 180400
GT4 (7): 509072; 521376; 650116; 107111; 367707; 13316; 560297
GT8 (7): 622141; 618734; 571684; 630767; 638056; 623570; 348130
GT15 (4): 321503; 295512; 503264; 596038
GT17 (2): 516247; 616883
GT20 (3): 660615; 675698; 126105
GT21 (1): 522135
GT22 (4): 520506; 93010; 185851; 636067
GT24 (1): 523108
GT31 (2): 504671; 604502
GT32 (7): 518164; 577326; 320784; 272640; 666431; 254348; 616214
GT33 (1): 281664
GT34 (2): 184177; 610797
GT35 (1): 280151
GT39 (3): 620456; 658829; 65862
GT41 (1): 152778
GT48 (1): 655243
GT50 (1): 271127
GT57 (2): 541257; 605407
GT58 (1): 295680
GT59 (1): 295374
GT62 (3): 662799; 339809; 594318
GT64 (1): 610789
GT66 (1): 584565
GT69 (4): 638600; 609656; 620454; 624384
GT71 (3): 666150; 263999; 514582
GT76 (1): 269260
GT90 (5): 175626; 1581; 506711; 110843; 491487
GTnc (13): 109509; 689404; 259991; 689756; 494290; 241494; 331779; 494720; 24571; 650612; 633586; 638249; 494044
PL1 (11): 682157; 576596; 504343; 907; 547788; 610854; 638971; 549115; 601379; 491827; 396461
PL1+CBM1 (1): 614603
PL3 (6): 687922; 512558; 624819; 671550; 685538; 605024
PL4 (3): 690518; 128645; 641305
PL9 (2): 704273; 665067
PL11 (1): 500114
PL26 (1): 615532
PL42 (2): 629135; 494634
CE1 (1): 542202
CE1+CBM1 (1): 628493
CE2 (1): 523687
CE4 (6): 696583; 648462; 87639; 30475; 677145; 703149
CE5 (12): 648324; 553974; 6448; 629701; 395960; 613927; 539045; 567207; 701445; 637391; 605177; 67128
CE8 (3): 499387; 671654; 702700
CE8+CE8+CE8+CE8 (1): 648958
CE9 (1): 624108
CE12 (4): 688553; 1487; 562885; 645970
CE16 (4): 613898; 665208; 512069; 605012
CEnc (2): 614647; 601145
AA1 (19): 638982; 640061; 539050; 681572; 613247; 614191; 616025; 512986; 131769; 655443; 628394; 281708; 636978; 624677; 625025; 633386; 511678; 216976; 634424
AA2 (3): 317444; 638852; 49602
AA3 (22): 404648; 634367; 650570; 393165; 611083; 667019; 613130; 671115; 675982; 2613; 122833; 232890; 286504; 551521; 652137; 394183; 704338; 629783; 567092; 512070; 600280; 623727
AA4 (3): 581713; 701538; 690480
AA5 (2): 616463; 406019
AA6 (1): 586867
AA7 (3): 686268; 640228; 599424
AA8 (1): 494059
AA8+AA3 (2): 638170; 600801
AA8+AA3+CBM1 (1): 673605
AA9 (11): 287373; 614229; 393927; 622028; 128464; 689489; 612904; 681733; 637298; 556953; 674427
AA9+CBM1 (2): 666450; 590442
AA9+CBM18 (1): 298460
AA11 (4): 127877; 629962; 700443; 567357
AA12 (3): 654436; 512534; 601457
AA13 (1): 696474
AA14 (1): 509673
AA16 (1): 592626
CBM1 (2): 689388; 684851
CBM1+GH10 (1): 690126
CBM1+GH5 (1): 564472
CBM1+GH6 (1): 561375
CBM1+PL3 (1): 626343
CBM13 (1): 358612
CBM18 (1): 625779
CBM18+CBM18+CBM18 (1): 596690
CBM18+CBM18+CBM18+CBM18+CBM18+CBM18+CBM18+CBM18+CBM18+CBM18 (3): 677109; 649166; 688611
CBM18+CBM18+GH18 (5): 540695; 509134; 638478; 677095; 498164
CBM18+CE4+CBM18+CBM18 (5): 119031; 639635; 627150; 704527; 165765
CBM18+GH16 (1): 575516
CBM18+GH18 (2): 678986; 622490
CBM21 (5): 515441; 570744; 540759; 580639; 566887
CBM32+AA5 (3): 613015; 687617; 668680
CBM38+GH32 (1): 638573
CBM48 (1): 207512
CBM48+GH13 (1): 662840
CBM50 (5): 510837; 395548; 496211; 539019; 493436
CBM50+CBM18+GH18 (2): 523363; 633381
CBM50+CBM50 (2): 628672; 573687
CBM50+CBM50+CBM18+GH18 (2): 498612; 556174
CBM50+CBM50+CBM50 (6): 570360; 670872; 498479; 564771; 670860; 624855
CBM50+CBM50+CBM50+CBM50 (1): 636211
CBM63 (3): 361882; 656366; 109577